Pathway: Taurine and hypotaurine metabolism - Remersonia thermophila
KEGG pathway rthe00430
Organism: Remersonia thermophila (Eukaryotes > Fungi > Ascomycetes > Sordariomycetes)
The steps and any description are KEGG's general ones. This genome's genes are matched to them by orthology.
Class: Metabolism > Metabolism of other amino acids

## Reactions
  Acetyl phosphate <=> Acetate. ATP + Acetate <=> ADP + Acetyl phosphate (R00315, EC 2.7.2.1). Catalysed by acetate kinase: VTJ83DRAFT_2043 (98122914).
  L-Cysteine => 3-Sulfino-L-alanine. L-Cysteine + Oxygen <=> 3-Sulfino-L-alanine (R00893, EC 1.13.11.20). Catalysed by cysteine dioxygenase: VTJ83DRAFT_4339 (98125461).
  L-Cysteate => Taurine. L-Cysteate <=> Taurine + CO2 (R01682, EC 4.1.1.15). Catalysed by glutamate decarboxylase: VTJ83DRAFT_1776 (98122616), VTJ83DRAFT_3246 (98124247), VTJ83DRAFT_6855 (98128256).
  L-Glutamate => 2-Oxoglutarate. L-Glutamate + NAD+ + H2O <=> 2-Oxoglutarate + Ammonia + NADH + H+ (R00243, EC 1.4.1.2). Catalysed by glutamate dehydrogenase: VTJ83DRAFT_892 (98129229).
  Taurine => 5-L-Glutamyl-taurine. (5-L-Glutamyl)-peptide + Taurine <=> Peptide + 5-L-Glutamyl-taurine (R01687, EC 2.3.2.2). Catalysed by gamma-glutamyltranspeptidase / glutathione hydrolase: VTJ83DRAFT_3488 (98124515), VTJ83DRAFT_6613 (98127988).
  3-Sulfino-L-alanine => Hypotaurine. 3-Sulfino-L-alanine <=> Hypotaurine + CO2 (R02466, EC 4.1.1.15). Catalysed by glutamate decarboxylase: VTJ83DRAFT_1776, VTJ83DRAFT_3246, VTJ83DRAFT_6855.
